Amino acid metabolism > biosynthesis > glutamate family > histidine > histidinol-phosphate phosphatase
Hordeum vulgare, MapMan bin assignment (PLAZA 5.0)

Identifier: 4.1.1.2.8
Parent bin: Amino acid metabolism > biosynthesis > glutamate family > histidine

Genes assigned to this bin (1):
- Horvu_MOREX_3H01G239600
